Organism: Hippolais icterina. Proteins placed by automatic annotation (unreviewed entries).

Member: 4-hydroxybenzoate polyprenyltransferase (EC 2.5.1.39). Genes: Ubiad1 (HIPICT_R04021, A0A7L2LDS1)
  all-trans-decaprenyl diphosphate + 4-hydroxybenzoate = 4-hydroxy-3-(all-trans-decaprenyl)benzoate + diphosphate [RHEA:44564]
  menadiol + (2E,6E,10E)-geranylgeranyl diphosphate = menaquinol-4 + diphosphate [RHEA:74083]
Other members. Genes: Coq8a (HIPICT_R04999, A0A7L2LQI0), Coq9 (HIPICT_R10478, A0A7L2LVT4)

Pathway: ubiquinone biosynthesis (cofactor biosynthesis) in Hippolais icterina.
